Organism: Mus musculus (translated from human by orthology)

Regulation collected from pathway and interaction resources:
- Binding partners, no direction known: Pomp [BioGRID, HPRD, Lit-BM-17; PMID 12060596]

Target: Kcna10
Identifier: B2RQA1
Protein name: Potassium voltage-gated channel subfamily A member 10